Pathway: Aminoacyl-tRNA biosynthesis - Bacillus caldolyticus
KEGG pathway bcal00970
Organism: Bacillus caldolyticus (Prokaryotes > Bacteria > Bacilli > Geobacillus)
Projected from a reference pathway through KEGG orthologs, so not all of it need apply to this organism.
Class: Genetic Information Processing > Translation

Reactions:
* L-Tyrosine => L-Tyrosyl-tRNA(Tyr). ATP + L-Tyrosine + tRNA(Tyr) <=> AMP + Diphosphate + L-Tyrosyl-tRNA(Tyr) (R02918, EC 6.1.1.1). Catalysed by tyrosyl-tRNA synthetase: CWI35_14225.
* L-Alanine => L-Alanyl-tRNA. ATP + L-Alanine + tRNA(Ala) <=> AMP + Diphosphate + L-Alanyl-tRNA (R03038, EC 6.1.1.7). Catalysed by alanyl-tRNA synthetase: CWI35_15485.
* L-Arginine => L-Arginyl-tRNA(Arg). ATP + L-Arginine + tRNA(Arg) <=> AMP + Diphosphate + L-Arginyl-tRNA(Arg) (R03646, EC 6.1.1.19). Catalysed by arginyl-tRNA synthetase: CWI35_11025.
* L-Asparagine => L-Asparaginyl-tRNA(Asn). ATP + L-Asparagine + tRNA(Asn) <=> AMP + Diphosphate + L-Asparaginyl-tRNA(Asn) (R03648, EC 6.1.1.22). Catalysed by asparaginyl-tRNA synthetase: asnC (CWI35_17580).
* L-Asparaginyl-tRNA(Asn) => L-Aspartyl-tRNA(Asn). L-Asparaginyl-tRNA(Asn) + L-Glutamate + Orthophosphate + ADP <=> L-Aspartyl-tRNA(Asn) + L-Glutamine + ATP + H2O (R04212, EC 6.3.5.6). Catalysed by aspartyl-tRNA(Asn)/glutamyl-tRNA(Gln) amidotransferase subunit A: gatA (CWI35_08800); aspartyl-tRNA(Asn)/glutamyl-tRNA(Gln) amidotransferase subunit B: CWI35_08795; aspartyl-tRNA(Asn)/glutamyl-tRNA(Gln) amidotransferase subunit C: CWI35_08805.
* L-Cysteine => L-Cysteinyl-tRNA(Cys). ATP + L-Cysteine + tRNA(Cys) <=> AMP + Diphosphate + L-Cysteinyl-tRNA(Cys) (R03650, EC 6.1.1.16). Catalysed by cysteinyl-tRNA synthetase: cysS (CWI35_09985).
* L-Glutamate => L-Glutamyl-tRNA(Gln). ATP + L-Glutamate + tRNA(Gln) <=> AMP + Diphosphate + L-Glutamyl-tRNA(Gln) (R03651, EC 6.1.1.24). Catalysed by nondiscriminating glutamyl-tRNA synthetase: CWI35_09995.
* Glutaminyl-tRNA => L-Glutamyl-tRNA(Gln). Glutaminyl-tRNA + L-Glutamate + Orthophosphate + ADP <=> L-Glutamyl-tRNA(Gln) + L-Glutamine + ATP + H2O (R03905, EC 6.3.5.7). Catalysed by aspartyl-tRNA(Asn)/glutamyl-tRNA(Gln) amidotransferase subunit A: gatA; aspartyl-tRNA(Asn)/glutamyl-tRNA(Gln) amidotransferase subunit B: CWI35_08795; aspartyl-tRNA(Asn)/glutamyl-tRNA(Gln) amidotransferase subunit C: CWI35_08805.
* Glycine => Glycyl-tRNA(Gly). ATP + Glycine + tRNA(Gly) <=> AMP + Diphosphate + Glycyl-tRNA(Gly) (R03654, EC 6.1.1.14). Catalysed by glycyl-tRNA synthetase: CWI35_10885.
* L-Histidine => L-Histidyl-tRNA(His). ATP + L-Histidine + tRNA(His) <=> AMP + Diphosphate + L-Histidyl-tRNA(His) (R03655, EC 6.1.1.21). Catalysed by histidyl-tRNA synthetase: CWI35_15395.
* L-Isoleucine => L-Isoleucyl-tRNA(Ile). ATP + L-Isoleucine + tRNA(Ile) <=> AMP + Diphosphate + L-Isoleucyl-tRNA(Ile) (R03656, EC 6.1.1.5). Catalysed by isoleucyl-tRNA synthetase: CWI35_04535.
* L-Leucine => L-Leucyl-tRNA. ATP + L-Leucine + tRNA(Leu) <=> AMP + Diphosphate + L-Leucyl-tRNA (R03657, EC 6.1.1.4). Catalysed by leucyl-tRNA synthetase: CWI35_14025.
* L-Lysine => L-Lysyl-tRNA. ATP + L-Lysine + tRNA(Lys) <=> AMP + Diphosphate + L-Lysyl-tRNA (R03658, EC 6.1.1.6). Catalysed by lysyl-tRNA synthetase, class II: lysS (CWI35_10100).
* L-Methionine => L-Methionyl-tRNA. ATP + L-Methionine + tRNA(Met) <=> AMP + Diphosphate + L-Methionyl-tRNA (R03659, EC 6.1.1.10). Catalysed by methionyl-tRNA synthetase: CWI35_10340.
* L-Methionyl-tRNA + 10-Formyltetrahydrofolate <=> Tetrahydrofolate + N-Formylmethionyl-tRNA (R03940, EC 2.1.2.9). Catalysed by methionyl-tRNA formyltransferase: fmt (CWI35_04405).
* L-Phenylalanine => L-Phenylalanyl-tRNA(Phe). ATP + L-Phenylalanine + tRNA(Phe) <=> AMP + Diphosphate + L-Phenylalanyl-tRNA(Phe) (R03660, EC 6.1.1.20). Catalysed by phenylalanyl-tRNA synthetase alpha chain: CWI35_14685; phenylalanyl-tRNA synthetase beta chain: CWI35_14690.
* L-Proline => L-Prolyl-tRNA(Pro). ATP + L-Proline + tRNA(Pro) <=> AMP + Diphosphate + L-Prolyl-tRNA(Pro) (R03661, EC 6.1.1.15). Catalysed by prolyl-tRNA synthetase: CWI35_03960.
* L-Serine => L-Seryl-tRNA(Ser). ATP + L-Serine + tRNA(Ser) <=> AMP + Diphosphate + L-Seryl-tRNA(Ser) (R03662, EC 6.1.1.11). Catalysed by seryl-tRNA synthetase: CWI35_10460.
* L-Threonine => L-Threonyl-tRNA(Thr). ATP + L-Threonine + tRNA(Thr) <=> AMP + Diphosphate + L-Threonyl-tRNA(Thr) (R03663, EC 6.1.1.3). Catalysed by threonyl-tRNA synthetase: CWI35_14615.
* L-Tryptophan => L-Tryptophanyl-tRNA(Trp). ATP + L-Tryptophan + tRNA(Trp) <=> AMP + Diphosphate + L-Tryptophanyl-tRNA(Trp) (R03664, EC 6.1.1.2). Catalysed by tryptophanyl-tRNA synthetase: trpS (CWI35_06150), trpS (CWI35_09535).
* L-Valine => L-Valyl-tRNA(Val). ATP + L-Valine + tRNA(Val) <=> AMP + Diphosphate + L-Valyl-tRNA(Val) (R03665, EC 6.1.1.9). Catalysed by valyl-tRNA synthetase: CWI35_15055.
* L-Aspartate => L-Aspartyl-tRNA(Asp). tRNA(Asp) + L-Aspartate + ATP <=> L-Aspartyl-tRNA(Asp) + Diphosphate + AMP (R05577, EC 6.1.1.12). Catalysed by aspartyl-tRNA synthetase: CWI35_15400.
* L-Glutamate => L-Glutamyl-tRNA(Glu). tRNA(Glu) + L-Glutamate + ATP <=> L-Glutamyl-tRNA(Glu) + Diphosphate + AMP (R05578, EC 6.1.1.24). Catalysed by nondiscriminating glutamyl-tRNA synthetase: CWI35_09995.
* L-Serine => L-Seryl-tRNA(Sec). ATP + L-Serine + tRNA(Sec) <=> AMP + Diphosphate + L-Seryl-tRNA(Sec) (R08218, EC 6.1.1.11). Catalysed by seryl-tRNA synthetase: CWI35_10460.

Other genes on the map:
* CWI35_09610: tRNA-Ala [K14218]
* CWI35_01445: tRNA-Ala [K14218]
* CWI35_13545: tRNA-Ala [K14218]
* CWI35_01870: tRNA-Ala [K14218]
* CWI35_07590: tRNA-Ala [K14218]
* CWI35_10055: tRNA-Ala [K14218]
* CWI35_10400: tRNA-Ala [K14218]
* CWI35_10500: tRNA-Ala [K14218]
* CWI35_09130: tRNA-Arg [K14219]
* CWI35_03215: tRNA-Arg [K14219]
* CWI35_12660: tRNA-Arg [K14219]
* CWI35_07600: tRNA-Arg [K14219]
* CWI35_10065: tRNA-Arg [K14219]
* CWI35_17715: tRNA-Arg [K14219]
* CWI35_03300: tRNA-Arg [K14219]
* CWI35_17725: tRNA-Arg [K14219]
* CWI35_13580: tRNA-Asn [K14220]
* CWI35_07550: tRNA-Asn [K14220]
* CWI35_09170: tRNA-Asn [K14220]
* CWI35_09640: tRNA-Asn [K14220]
* CWI35_07630: tRNA-Asp [K14221]
* CWI35_09155: tRNA-Asp [K14221]
* CWI35_13605: tRNA-Asp [K14221]
* CWI35_13645: tRNA-Cys [K14222]
* CWI35_09625: tRNA-Gln [K14223]
* CWI35_01125: tRNA-Gln [K14223]
* CWI35_09150: tRNA-Gln [K14223]
* CWI35_13635: tRNA-Gln [K14223]
* CWI35_07540: tRNA-Glu [K14224]
* CWI35_09160: tRNA-Glu [K14224]
* CWI35_09630: tRNA-Glu [K14224]
* CWI35_10190: tRNA-Glu [K14224]
* CWI35_13590: tRNA-Glu [K14224]
* CWI35_10075: tRNA-Gly [K14225]
* CWI35_17720: tRNA-Gly [K14225]
* CWI35_07610: tRNA-Gly [K14225]
* CWI35_09615: tRNA-Gly [K14225]
* CWI35_13640: tRNA-Gly [K14225]
* CWI35_17710: tRNA-Gly [K14225]
* CWI35_07560: tRNA-Gly [K14225]
* CWI35_09120: tRNA-Gly [K14225]
* CWI35_07565: tRNA-His [K14226]
* CWI35_13630: tRNA-His [K14226]
* CWI35_01470: tRNA-Ile [K14227]
* CWI35_07555: tRNA-Ile [K14227]
* CWI35_10405: tRNA-Ile [K14227]
* CWI35_10505: tRNA-Ile [K14227]
* CWI35_07605: tRNA-Leu [K14228]
* CWI35_10070: tRNA-Leu [K14228]
* CWI35_09140: tRNA-Leu [K14228]
* CWI35_10080: tRNA-Leu [K14228]
* CWI35_01450: tRNA-Leu [K14228]
* CWI35_09135: tRNA-Leu [K14228]
* CWI35_13650: tRNA-Leu [K14228]
* CWI35_09145: tRNA-Lys [K14229]
* CWI35_07615: tRNA-Lys [K14229]
* CWI35_09620: tRNA-Lys [K14229]
* CWI35_10085: tRNA-Lys [K14229]
* CWI35_07635: tRNA-Met [K14230]
* CWI35_07580: tRNA-Met [K14230]
* CWI35_07585: tRNA-Met [K14230]
* CWI35_10195: tRNA-Met [K14230]
* CWI35_13600: tRNA-Met [K14230]
* CWI35_07625: tRNA-Phe [K14231]
* CWI35_13610: tRNA-Phe [K14231]
* CWI35_09125: tRNA-Pro [K14232]
* CWI35_10060: tRNA-Pro [K14232]
* CWI35_01875: tRNA-Pro [K14232]
* CWI35_07595: tRNA-Pro [K14232]
* CWI35_17810: tRNA-Pro [K14232]
* CWI35_13585: tRNA-Ser [K14233]
* CWI35_07545: tRNA-Ser [K14233]
* CWI35_09165: tRNA-Ser [K14233]
* CWI35_01455: tRNA-Ser [K14233]
* CWI35_01865: tRNA-Ser [K14233]
* CWI35_07575: tRNA-Ser [K14233]
* CWI35_09635: tRNA-Thr [K14234]
* CWI35_07570: tRNA-Thr [K14234]
* CWI35_07620: tRNA-Thr [K14234]
* CWI35_01460: tRNA-Thr [K14234]
* CWI35_13615: tRNA-Thr [K14234]
* CWI35_13625: tRNA-Trp [K14235]
* CWI35_13620: tRNA-Tyr [K14236]
* CWI35_01465: tRNA-Tyr [K14236]
* CWI35_07640: tRNA-Val [K14237]
* CWI35_01440: tRNA-Val [K14237]
* CWI35_05840: tRNA-Val [K14237]
* CWI35_10090: tRNA-Val [K14237]
* CWI35_13595: tRNA-Val [K14237]
